A KEGG organism pathway
Organism: Vidua macroura (Pin-tailed whydah) (Eukaryotes > Animals > Birds > Passeriformes)
Projected from a reference pathway through KEGG orthologs, so not all of it need apply to this organism.
Only part of this genome's gene assignments is listed here.

Reactions:
- iGb4-Cer => (Gal)2 (GalNAc)2 (Glc)1 (Cer)1. UDP-N-acetyl-D-galactosamine + iGb4-Cer <=> UDP + G02977 (R11322, EC 2.4.1.88). Catalysed by globoside alpha-N-acetylgalactosaminyltransferase: GBGT1 (128817691).
- Globotriaosylceramide => Lactosylceramide. H2O + Globotriaosylceramide <=> D-Galactose + Lactosylceramide (R05961, EC 3.2.1.22). Catalysed by alpha-galactosidase: GLA (128814336).
- (Gal)4 (GalNAc)1 (Glc)1 (GlcNAc)1 (Cer)1 => (Gal)4 (GalNAc)1 (Glc)1 (GlcNAc)1 (LFuc)1 (Cer)1. GDP-L-fucose + G00103 <=> GDP + G00104 (R05904, EC 2.4.1.152). Catalysed by 4-galactosyl-N-acetylglucosaminide 3-alpha-L-fucosyltransferase: FUT9 (128805703).
- Galactosylgloboside => Monosialylgalactosylgloboside. CMP-N-acetylneuraminate + Galactosylgloboside <=> CMP + Monosialylgalactosylgloboside (R05967, EC 2.4.3.2). Catalysed by beta-galactoside alpha-2,3-sialyltransferase (sialyltransferase 4B): ST3GAL2 (128812933).
- Monosialylgalactosylgloboside => V3(NeuAc)2-Gb5Cer. Monosialylgalactosylgloboside + CMP-N-acetylneuraminate <=> V3(NeuAc)2-Gb5Cer + CMP (R13175, EC 2.4.3.8). Catalysed by alpha-N-acetylneuraminate alpha-2,8-sialyltransferase (sialyltransferase 8A): ST8SIA1 (128807321).
- Globo-H => Globo-A. Globo-H + UDP-N-acetyl-D-galactosamine <=> Globo-A + UDP (R13171, EC 2.4.1.40). Catalysed by histo-blood group ABO system transferase: 128819659.
- Globo-H => Globo-B. Globo-H + UDP-D-galactose <=> Globo-B + UDP (R13172, EC 2.4.1.37). Catalysed by histo-blood group ABO system transferase: 128819659.
- Globoside => Forssman antigen. UDP-N-acetyl-D-galactosamine + Globoside <=> UDP + Forssman antigen (R05965, EC 2.4.1.88). Catalysed by globoside alpha-N-acetylgalactosaminyltransferase: GBGT1.

This pathway is Glycosphingolipid biosynthesis - globo and isoglobo series - Vidua macroura (Pin-tailed whydah).
KEGG pathway vmc00603
Class: Metabolism > Glycan biosynthesis and metabolism
